Triacylglycerol biosynthesis in Porphyridium purpureum

Class: Glycerolipid metabolism. Proteins placed by automatic annotation (unreviewed entries).

Member: diacylglycerol O-acyltransferase (EC 2.3.1.20); long-chain-alcohol O-fatty-acyltransferase (EC 2.3.1.75). Genes: FVE85_4636 (A0A5J4YPX2)
  an acyl-CoA + a 1,2-diacyl-sn-glycerol = a triacyl-sn-glycerol + CoA [RHEA:10868]
  a long chain fatty alcohol + a fatty acyl-CoA = a long-chain alcohol wax ester + CoA [RHEA:38443]
